FAD biosynthesis in Ruegeria faecimaris

Class: Cofactor biosynthesis. Proteins placed by automatic annotation (unreviewed entries).

Sub-pathway: FAD from FMN
Step 1 of 1: FAD synthase (EC 2.7.7.2); riboflavin kinase (EC 2.7.1.26). Genes: SAMN06265380_10429 (A0A521CXG9)
  FMN + ATP + H(+) = FAD + diphosphate [RHEA:17237]
  riboflavin + ATP = FMN + ADP + H(+) [RHEA:14357]
